Nucleotide metabolism > pyrimidines > catabolism > dihydropyrimidine dehydrogenase (PYD1)
Saccharum spontaneum, MapMan bin assignment (PLAZA 5.0)

Identifier: 6.2.4.3
Parent bin: Nucleotide metabolism > pyrimidines > catabolism

Genes assigned to this bin (6):
Sspon.04G0003970-1A, Sspon.04G0003970-1P, Sspon.04G0003970-2B, Sspon.04G0003970-2P, Sspon.04G0003970-3C, Sspon.04G0003970-4D
